L-isoleucine biosynthesis in Parahaemophilus pittmaniae

Class: Amino-acid biosynthesis. Proteins placed by automatic annotation (unreviewed entries).

Sub-pathway: 2-oxobutanoate from L-threonine
Step 1 of 1: threonine ammonia-lyase (EC 4.3.1.19). Genes: ilvA (NCTC13335_00585, A0A377IXB1)
  L-threonine = 2-oxobutanoate + NH4(+) [RHEA:22108]

Sub-pathway: L-isoleucine from 2-oxobutanoate
Step 1 of 4: acetolactate synthase (EC 2.2.1.6). Genes: ilvG (NCTC13335_00581, A0A377IWY5), ilvH (NCTC13335_01426, A0A377IZD9), ilvI (NCTC13335_01425, A0A377IZF3)
  2 pyruvate + H(+) = (2S)-2-acetolactate + CO2 [RHEA:25249]
Step 2 of 4: ketol-acid reductoisomerase (NADP(+)) (EC 1.1.1.86); ketol-acid reductoisomerase [NAD(P)(+)] (EC 1.1.1.383). Genes: ilvC (NCTC13335_00783, A0A377IXC1)
  (2R)-2,3-dihydroxy-3-methylbutanoate + NADP(+) = (2S)-2-acetolactate + NADPH + H(+) [RHEA:22068]
  (2R,3R)-2,3-dihydroxy-3-methylpentanoate + NADP(+) = (S)-2-ethyl-2-hydroxy-3-oxobutanoate + NADPH + H(+) [RHEA:13493]
Step 3 of 4: dihydroxy-acid dehydratase (EC 4.2.1.9). Genes: ilvD (NCTC13335_00584, A0A377IXQ3)
  (2R)-2,3-dihydroxy-3-methylbutanoate = 3-methyl-2-oxobutanoate + H2O [RHEA:24809]
  (2R,3R)-2,3-dihydroxy-3-methylpentanoate = (S)-3-methyl-2-oxopentanoate + H2O [RHEA:27694]
Step 4 of 4: branched-chain-amino-acid transaminase (EC 2.6.1.42). Genes: ilvE (NCTC13335_01182, A0A377IYP9)
  L-leucine + 2-oxoglutarate = 4-methyl-2-oxopentanoate + L-glutamate [RHEA:18321]
  L-valine + 2-oxoglutarate = 3-methyl-2-oxobutanoate + L-glutamate [RHEA:24813]
  L-isoleucine + 2-oxoglutarate = (S)-3-methyl-2-oxopentanoate + L-glutamate [RHEA:24801]
